TRIM33: predicted functional interactions
Reactome functional interaction network. Organism: Homo sapiens.

TRIM33 has a predicted functional interaction (classifier score) with CAND1 (0.90), CBX3 (0.91), CHD4 (0.92), DCAF7 (0.90), HSPA8 (0.88), KDM5C (0.93), LDB1 (0.89), PARP1 (0.93), RSF1 (0.92), RUNX1T1 (0.91), SMARCA4 (0.92), SMARCC2 (0.90), SMARCE1 (0.88), TRIM24 (0.95), TRIM28 (0.97), YAF2 (0.91), ZMYM2 (0.89).